Organism: Oceanites oceanicus. Proteins placed by automatic annotation (unreviewed entries).

Member: thymidylate synthase (EC 2.1.1.45). Genes: Tyms (OCEOCE_R00598, A0A7K8U3Z4)
  dUMP + (6R)-5,10-methylene-5,6,7,8-tetrahydrofolate = 7,8-dihydrofolate + dTMP [RHEA:12104]

Pathway: dTTP biosynthesis (pyrimidine metabolism) in Oceanites oceanicus.
